MapMan bin: Amino acid metabolism > degradation > branched-chain amino acid > isoleucine > 3-hydroxypropionate dehydrogenase
Species: Daucus carota
Database: MapMan bin assignment (PLAZA 5.0)
Identifier: 4.2.7.7.1
Parent bin: Amino acid metabolism > degradation > branched-chain amino acid > isoleucine

Genes assigned to this bin (1):
- DCAR_007835
